Cell cycle organisation > organellar DNA replication
Eragrostis curvula, MapMan bin assignment (PLAZA 5.0)

Identifier: 13.5
Parent bin: Cell cycle organisation
Child terms with annotated genes: Cell cycle organisation > organellar DNA replication > DNA polymerase (POP) (7); Cell cycle organisation > organellar DNA replication > DNA primase and helicase (TWINKLE) (1); Cell cycle organisation > organellar DNA replication > DNA gyrase complex (3); Cell cycle organisation > organellar DNA replication > type-Ia DNA topoisomerase (1); Cell cycle organisation > organellar DNA replication > single-stranded DNA (ssDNA) maintenance (13); Cell cycle organisation > organellar DNA replication > RNA primer removal (1); Cell cycle organisation > organellar DNA replication > DNA recombination (8); Cell cycle organisation > organellar DNA replication > genome stability maintenance (8)

Cell cycle organisation > organellar DNA replication > DNA polymerase (POP) (7):
EJB05_09464, EJB05_09465, EJB05_32756, EJB05_32766, EJB05_39812, EJB05_44323, EJB05_51722

Cell cycle organisation > organellar DNA replication > DNA primase and helicase (TWINKLE) (1):
EJB05_41926

Cell cycle organisation > organellar DNA replication > DNA gyrase complex (3):
EJB05_32301, EJB05_03888, EJB05_32312

Cell cycle organisation > organellar DNA replication > type-Ia DNA topoisomerase (1):
EJB05_45236

Cell cycle organisation > organellar DNA replication > single-stranded DNA (ssDNA) maintenance (13):
EJB05_05577, EJB05_05653, EJB05_05668, EJB05_05940, EJB05_10872, EJB05_10889, EJB05_16790, EJB05_16799, EJB05_18816, EJB05_36866, EJB05_53409, EJB05_53575, EJB05_57235

Cell cycle organisation > organellar DNA replication > RNA primer removal (1):
EJB05_18259

Cell cycle organisation > organellar DNA replication > DNA recombination (8):
EJB05_03617, EJB05_18245, EJB05_24406, EJB05_32358, EJB05_42194, EJB05_46305, EJB05_46306, EJB05_53235

Cell cycle organisation > organellar DNA replication > genome stability maintenance (8):
EJB05_40058, EJB05_19713, EJB05_18060, EJB05_16560, EJB05_38829, EJB05_05497, EJB05_28260, EJB05_46232
